Organism: Acer truncatum
Source: MapMan bin assignment (PLAZA 5.0)

Genes assigned to this bin (1):
- Atru.chr9.1551

MapMan bin: Cell cycle organisation > germline development > gamete fusion > gamete membrane fusogen (HAP2)
Identifier: 13.7.2.1
Parent bin: Cell cycle organisation > germline development > gamete fusion
